EMBL GEMs Tepidimonas fonticaldi PL17: Exchange and demand reactions
Organism: Tepidimonas fonticaldi PL17
115 reactions.

Boundary reactions, extracellular space, both ways: (S)-Propane-1,2-diol; D-Glucose; H2O; 2-Dehydro-D-gluconate; H+; L-Leucine; L-alanine-D-glutamate-meso-2,6-diaminoheptanedioate; 4-Hydroxybenzoate; Chloride; L-Arabinose; Acetaldehyde; Acetate; Phosphate; Ammonium; D-Alanyl-D-alanine; L-Asparagine; D-Alanine; L-Glutamine; L-Threonine; L-Arginine; Cys-Gly; Fe3+; L-Lysine; Ornithine; L-Aspartate; Arsenite; Arsenate; Potassium; Methanol; Butyrate (n-C4:0); Benzoate; Calcium; 1,5-Diaminopentane; Choline sulfate; Citrate; Magnesium; Mn2+; Co2+; Zinc; Succinate; Formate; Cold adapted KDO(2)-lipid (A); CO2; Coenzyme A; Cu2+; Cu+; Cyanate; O2; L-Glutamate; Decanoate (n-C10:0); D-Lactate; Phosphoethanolamine KDO(2)-lipid (A); Ethanolamine; Ethanol; H2; Fe2+; Enterochelin; Fe-enterobactin; Ferulate; D-Fructose; D-Glucose 1-phosphate; D-Galactose; D-Gluconate; D-Glucuronate; Glycine betaine; Glycerol; Guanine; Hydrogen sulfide; 4-Hydroxyphenylacetate; Hypoxanthine; Hexanoate (n-C6:0); Isobutyrate; L-Isoleucine; KDO(2)-lipid IV(A); D-Malate; L-Methionine; Molybdate; Methanesulfonate; Nitrite; Nitrate; Undecaprenyl diphosphate galactose-rhamnose-mannose-abequose-acetyl; Octanoate (n-C8:0); Phenylacetic acid; Phthiocerol dimycocerosate A (Mtb); Phosphoenolpyruvate; (R)-Pantothenate; Propionate (n-C3:0); Phenylpropanoate; L-Prolinylglycine; Putrescine; Pyridoxine; Pyruvate; Sulfate; L-Valine; Spermidine; D-Ribose; Salmochelin-S4-Fe-III; Salmochelin-S4; Sulfite; Sulfur; Thymine; Trimethylamine; Trimethylamine N-oxide; Toluene; Thiosulfate; Uracil; Vanillin; Xanthosine.
Boundary reactions, cytosol, leaves the system: 2-Octaprenyl-6-hydroxyphenol; 4-Hydroxy-benzyl alcohol; 5'-deoxyribose; Bis-molybdopterin guanine dinucleotide; Heme O; Lipoate (protein bound); Siroheme.